DNA damage response > nonhomologous end-joining (NHEJ) repair > LIG4-XRCC4 ligase complex > component XRCC4
Zostera marina, MapMan bin assignment (PLAZA 5.0)

Identifier: 14.4.3.2
Parent bin: DNA damage response > nonhomologous end-joining (NHEJ) repair > LIG4-XRCC4 ligase complex

Genes assigned to this bin (1):
- Zosma01g41240
